Fatty acid biosynthesis - Raphanus sativus (radish)
KEGG pathway rsz00061
Organism: Raphanus sativus (radish) (Eukaryotes > Plants > Eudicots > Mustard family)
Derived from the reference map by orthology, which does not show that the pathway is active here.
Class: Metabolism > Lipid metabolism

Fatty acid biosynthesis, elongation (module M00083, complete in this genome):
Step 1: Acetyl-[acyl-carrier protein] + Malonyl-[acyl-carrier protein] => Acetoacetyl-[acp]. Acetyl-[acyl-carrier protein] + Malonyl-[acyl-carrier protein] <=> Acetoacetyl-[acp] + CO2 + Acyl-carrier protein (R04355, EC 2.3.1.179). Catalysed by 3-oxoacyl-[acyl-carrier-protein] synthase II: 108812487, 108814756, 108817052, 108827842, 108840725, 108840748, 108855705, 108856532.
Step 2: Acetoacetyl-[acp] <=> (3R)-3-Hydroxybutanoyl-[acyl-carrier protein]. (3R)-3-Hydroxybutanoyl-[acyl-carrier protein] + NADP+ <=> Acetoacetyl-[acp] + NADPH + H+ (R04533, EC 1.1.1.100). Catalysed by 3-oxoacyl-[acyl-carrier protein] reductase: 108816398, 108817505, 108831262, 108834796, 108853688, 108858323, 108863526.
Step 3: (3R)-3-Hydroxybutanoyl-[acyl-carrier protein] <=> But-2-enoyl-[acyl-carrier protein]. (3R)-3-Hydroxybutanoyl-[acyl-carrier protein] <=> But-2-enoyl-[acyl-carrier protein] + H2O (R04428, EC 4.2.1.59). Catalysed by 3-hydroxyacyl-[acyl-carrier-protein] dehydratase: 108811323, 108847197, 108855268.
Step 4: But-2-enoyl-[acyl-carrier protein] <=> Butyryl-[acp]. Butyryl-[acp] + NAD+ <=> But-2-enoyl-[acyl-carrier protein] + NADH + H+ (R04429, EC 1.3.1.9). Catalysed by enoyl-[acyl-carrier protein] reductase I: 108856477, 108862429. Alternatively: Butyryl-[acp] + NADP+ <=> But-2-enoyl-[acyl-carrier protein] + NADPH + H+ (R04430, EC 1.3.1.10, 1.3.1.-). Catalysed by enoyl-[acyl-carrier protein] reductase I: 108856477, 108862429; mitochondrial enoyl-[acyl-carrier protein] reductase / trans-2-enoyl-CoA reductase: 108824024.
Step 5: Butyryl-[acp] + Malonyl-[acyl-carrier protein] => 3-Oxohexanoyl-[acp]. Butyryl-[acp] + Malonyl-[acyl-carrier protein] <=> 3-Oxohexanoyl-[acp] + CO2 + Acyl-carrier protein (R04952, EC 2.3.1.179). Catalysed by 3-oxoacyl-[acyl-carrier-protein] synthase II: 108812487, 108814756, 108817052, 108827842, 108840725, 108840748, 108855705, 108856532.
Step 6: 3-Oxohexanoyl-[acp] <=> (3R)-3-Hydroxyhexanoyl-[acyl-carrier protein]. (3R)-3-Hydroxyhexanoyl-[acyl-carrier protein] + NADP+ <=> 3-Oxohexanoyl-[acp] + NADPH + H+ (R04953, EC 1.1.1.100). Catalysed by 3-oxoacyl-[acyl-carrier protein] reductase: 108816398, 108817505, 108831262, 108834796, 108853688, 108858323, 108863526.
Step 7: (3R)-3-Hydroxyhexanoyl-[acyl-carrier protein] <=> trans-Hex-2-enoyl-[acp]. (3R)-3-Hydroxyhexanoyl-[acyl-carrier protein] <=> trans-Hex-2-enoyl-[acp] + H2O (R04954, EC 4.2.1.59). Catalysed by 3-hydroxyacyl-[acyl-carrier-protein] dehydratase: 108811323, 108847197, 108855268.
Step 8: trans-Hex-2-enoyl-[acp] <=> Hexanoyl-[acp]. Hexanoyl-[acp] + NAD+ <=> trans-Hex-2-enoyl-[acp] + NADH + H+ (R04955, EC 1.3.1.9). Catalysed by enoyl-[acyl-carrier protein] reductase I: 108856477, 108862429. Alternatively: Hexanoyl-[acp] + NADP+ <=> trans-Hex-2-enoyl-[acp] + NADPH + H+ (R04956, EC 1.3.1.10, 1.3.1.-). Catalysed by enoyl-[acyl-carrier protein] reductase I: 108856477, 108862429; mitochondrial enoyl-[acyl-carrier protein] reductase / trans-2-enoyl-CoA reductase: 108824024.
Step 9: Hexanoyl-[acp] + Malonyl-[acyl-carrier protein] => 3-Oxooctanoyl-[acp]. Hexanoyl-[acp] + Malonyl-[acyl-carrier protein] <=> 3-Oxooctanoyl-[acp] + CO2 + Acyl-carrier protein (R04957, EC 2.3.1.179). Catalysed by 3-oxoacyl-[acyl-carrier-protein] synthase II: 108812487, 108814756, 108817052, 108827842, 108840725, 108840748, 108855705, 108856532.
Step 10: 3-Oxooctanoyl-[acp] <=> (3R)-3-Hydroxyoctanoyl-[acyl-carrier protein]. (3R)-3-Hydroxyoctanoyl-[acyl-carrier protein] + NADP+ <=> 3-Oxooctanoyl-[acp] + NADPH + H+ (R04536, EC 1.1.1.100). Catalysed by 3-oxoacyl-[acyl-carrier protein] reductase: 108816398, 108817505, 108831262, 108834796, 108853688, 108858323, 108863526.
Step 11: (3R)-3-Hydroxyoctanoyl-[acyl-carrier protein] <=> trans-Oct-2-enoyl-[acp]. (3R)-3-Hydroxyoctanoyl-[acyl-carrier protein] <=> trans-Oct-2-enoyl-[acp] + H2O (R04537, EC 4.2.1.59). Catalysed by 3-hydroxyacyl-[acyl-carrier-protein] dehydratase: 108811323, 108847197, 108855268.
Step 12: trans-Oct-2-enoyl-[acp] <=> Octanoyl-[acp]. Octanoyl-[acp] + NAD+ <=> trans-Oct-2-enoyl-[acp] + NADH + H+ (R04958, EC 1.3.1.9). Catalysed by enoyl-[acyl-carrier protein] reductase I: 108856477, 108862429. Alternatively: Octanoyl-[acp] + NADP+ <=> trans-Oct-2-enoyl-[acp] + NADPH + H+ (R04959, EC 1.3.1.10, 1.3.1.-). Catalysed by enoyl-[acyl-carrier protein] reductase I: 108856477, 108862429; mitochondrial enoyl-[acyl-carrier protein] reductase / trans-2-enoyl-CoA reductase: 108824024.
Step 13: Octanoyl-[acp] + Malonyl-[acyl-carrier protein] => 3-Oxodecanoyl-[acp]. Octanoyl-[acp] + Malonyl-[acyl-carrier protein] <=> 3-Oxodecanoyl-[acp] + CO2 + Acyl-carrier protein (R04960, EC 2.3.1.179). Catalysed by 3-oxoacyl-[acyl-carrier-protein] synthase II: 108812487, 108814756, 108817052, 108827842, 108840725, 108840748, 108855705, 108856532.
Step 14: 3-Oxodecanoyl-[acp] <=> (3R)-3-Hydroxydecanoyl-[acyl-carrier protein]. (3R)-3-Hydroxydecanoyl-[acyl-carrier protein] + NADP+ <=> 3-Oxodecanoyl-[acp] + NADPH (R04534, EC 1.1.1.100). Catalysed by 3-oxoacyl-[acyl-carrier protein] reductase: 108816398, 108817505, 108831262, 108834796, 108853688, 108858323, 108863526.
Step 15: (3R)-3-Hydroxydecanoyl-[acyl-carrier protein] <=> trans-Dec-2-enoyl-[acp]. (3R)-3-Hydroxydecanoyl-[acyl-carrier protein] <=> trans-Dec-2-enoyl-[acp] + H2O (R04535, EC 4.2.1.59). Catalysed by 3-hydroxyacyl-[acyl-carrier-protein] dehydratase: 108811323, 108847197, 108855268.
Step 16: trans-Dec-2-enoyl-[acp] <=> Decanoyl-[acp]. Decanoyl-[acp] + NAD+ <=> trans-Dec-2-enoyl-[acp] + NADH + H+ (R04961, EC 1.3.1.9). Catalysed by enoyl-[acyl-carrier protein] reductase I: 108856477, 108862429. Alternatively: Decanoyl-[acp] + NADP+ <=> trans-Dec-2-enoyl-[acp] + NADPH + H+ (R04962, EC 1.3.1.10, 1.3.1.-). Catalysed by enoyl-[acyl-carrier protein] reductase I: 108856477, 108862429; mitochondrial enoyl-[acyl-carrier protein] reductase / trans-2-enoyl-CoA reductase: 108824024.
Step 17: Decanoyl-[acp] + Malonyl-[acyl-carrier protein] => 3-Oxododecanoyl-[acp]. Decanoyl-[acp] + Malonyl-[acyl-carrier protein] <=> 3-Oxododecanoyl-[acp] + CO2 + Acyl-carrier protein (R04963, EC 2.3.1.179). Catalysed by 3-oxoacyl-[acyl-carrier-protein] synthase II: 108812487, 108814756, 108817052, 108827842, 108840725, 108840748, 108855705, 108856532.
Step 18: 3-Oxododecanoyl-[acp] <=> (3R)-3-Hydroxydodecanoyl-[acyl-carrier protein]. (3R)-3-Hydroxydodecanoyl-[acyl-carrier protein] + NADP+ <=> 3-Oxododecanoyl-[acp] + NADPH + H+ (R04964, EC 1.1.1.100). Catalysed by 3-oxoacyl-[acyl-carrier protein] reductase: 108816398, 108817505, 108831262, 108834796, 108853688, 108858323, 108863526.
Step 19: (3R)-3-Hydroxydodecanoyl-[acyl-carrier protein] <=> trans-Dodec-2-enoyl-[acp]. (3R)-3-Hydroxydodecanoyl-[acyl-carrier protein] <=> trans-Dodec-2-enoyl-[acp] + H2O (R04965, EC 4.2.1.59). Catalysed by 3-hydroxyacyl-[acyl-carrier-protein] dehydratase: 108811323, 108847197, 108855268.
Step 20: trans-Dodec-2-enoyl-[acp] <=> Dodecanoyl-[acyl-carrier protein]. Dodecanoyl-[acyl-carrier protein] + NAD+ <=> trans-Dodec-2-enoyl-[acp] + NADH + H+ (R04724, EC 1.3.1.9). Catalysed by enoyl-[acyl-carrier protein] reductase I: 108856477, 108862429. Alternatively: Dodecanoyl-[acyl-carrier protein] + NADP+ <=> trans-Dodec-2-enoyl-[acp] + NADPH + H+ (R04725, EC 1.3.1.10, 1.3.1.-). Catalysed by enoyl-[acyl-carrier protein] reductase I: 108856477, 108862429; mitochondrial enoyl-[acyl-carrier protein] reductase / trans-2-enoyl-CoA reductase: 108824024.
Step 21: Dodecanoyl-[acyl-carrier protein] + Malonyl-[acyl-carrier protein] => 3-Oxotetradecanoyl-[acp]. Dodecanoyl-[acyl-carrier protein] + Malonyl-[acyl-carrier protein] <=> 3-Oxotetradecanoyl-[acp] + CO2 + Acyl-carrier protein (R04726, EC 2.3.1.179). Catalysed by 3-oxoacyl-[acyl-carrier-protein] synthase II: 108812487, 108814756, 108817052, 108827842, 108840725, 108840748, 108855705, 108856532.
Step 22: 3-Oxotetradecanoyl-[acp] <=> (3R)-3-Hydroxytetradecanoyl-[acyl-carrier protein]. (3R)-3-Hydroxytetradecanoyl-[acyl-carrier protein] + NADP+ <=> 3-Oxotetradecanoyl-[acp] + NADPH + H+ (R04566, EC 1.1.1.100). Catalysed by 3-oxoacyl-[acyl-carrier protein] reductase: 108816398, 108817505, 108831262, 108834796, 108853688, 108858323, 108863526.
Step 23: (3R)-3-Hydroxytetradecanoyl-[acyl-carrier protein] <=> trans-Tetradec-2-enoyl-[acp]. (3R)-3-Hydroxytetradecanoyl-[acyl-carrier protein] <=> trans-Tetradec-2-enoyl-[acp] + H2O (R04568, EC 4.2.1.59). Catalysed by 3-hydroxyacyl-[acyl-carrier-protein] dehydratase: 108811323, 108847197, 108855268.
Step 24: trans-Tetradec-2-enoyl-[acp] <=> Tetradecanoyl-[acp]. Tetradecanoyl-[acp] + NAD+ <=> trans-Tetradec-2-enoyl-[acp] + NADH + H+ (R04966, EC 1.3.1.9). Catalysed by enoyl-[acyl-carrier protein] reductase I: 108856477, 108862429. Alternatively: Tetradecanoyl-[acp] + NADP+ <=> trans-Tetradec-2-enoyl-[acp] + NADPH + H+ (R04967, EC 1.3.1.10, 1.3.1.-). Catalysed by enoyl-[acyl-carrier protein] reductase I: 108856477, 108862429; mitochondrial enoyl-[acyl-carrier protein] reductase / trans-2-enoyl-CoA reductase: 108824024.
Step 25: Tetradecanoyl-[acp] + Malonyl-[acyl-carrier protein] => 3-Oxohexadecanoyl-[acp]. Tetradecanoyl-[acp] + Malonyl-[acyl-carrier protein] <=> 3-Oxohexadecanoyl-[acp] + CO2 + Acyl-carrier protein (R04968, EC 2.3.1.179). Catalysed by 3-oxoacyl-[acyl-carrier-protein] synthase II: 108812487, 108814756, 108817052, 108827842, 108840725, 108840748, 108855705, 108856532.
Step 26: 3-Oxohexadecanoyl-[acp] <=> (3R)-3-Hydroxypalmitoyl-[acyl-carrier protein]. (3R)-3-Hydroxypalmitoyl-[acyl-carrier protein] + NADP+ <=> 3-Oxohexadecanoyl-[acp] + NADPH + H+ (R04543, EC 1.1.1.100). Catalysed by 3-oxoacyl-[acyl-carrier protein] reductase: 108816398, 108817505, 108831262, 108834796, 108853688, 108858323, 108863526.
Step 27: (3R)-3-Hydroxypalmitoyl-[acyl-carrier protein] <=> trans-Hexadec-2-enoyl-[acp]. (3R)-3-Hydroxypalmitoyl-[acyl-carrier protein] <=> trans-Hexadec-2-enoyl-[acp] + H2O (R04544, EC 4.2.1.59). Catalysed by 3-hydroxyacyl-[acyl-carrier-protein] dehydratase: 108811323, 108847197, 108855268.
Step 28: trans-Hexadec-2-enoyl-[acp] <=> Hexadecanoyl-[acp]. Hexadecanoyl-[acp] + NAD+ <=> trans-Hexadec-2-enoyl-[acp] + NADH + H+ (R04969, EC 1.3.1.9). Catalysed by enoyl-[acyl-carrier protein] reductase I: 108856477, 108862429. Alternatively: Hexadecanoyl-[acp] + NADP+ <=> trans-Hexadec-2-enoyl-[acp] + NADPH + H+ (R04970, EC 1.3.1.10, 1.3.1.-). Catalysed by enoyl-[acyl-carrier protein] reductase I: 108856477, 108862429; mitochondrial enoyl-[acyl-carrier protein] reductase / trans-2-enoyl-CoA reductase: 108824024.

Fatty acid biosynthesis, initiation (module M00082, complete in this genome):
Step 1: Acetyl-CoA <=> Malonyl-CoA. ATP + Acetyl-CoA + HCO3- <=> ADP + Orthophosphate + Malonyl-CoA (R00742, EC 6.4.1.2). Catalysed by acetyl-CoA carboxylase, biotin carboxylase subunit: 108806227, 108861981; acetyl-CoA carboxylase carboxyl transferase subunit alpha: 108812433, 108847834; acetyl-CoA carboxylase carboxyl transferase subunit beta: accD (19816360); acetyl-CoA carboxylase biotin carboxyl carrier protein: 108817427, 108818946, 108847112, 108848091; acetyl-CoA carboxylase / biotin carboxylase 1: 108821865, 108840425, 130506473.
Step 2: Malonyl-CoA => Malonyl-[acyl-carrier protein]. Malonyl-CoA + Acyl-carrier protein <=> CoA + Malonyl-[acyl-carrier protein] (R01626, EC 2.3.1.39). Catalysed by [acyl-carrier-protein] S-malonyltransferase: 108806801, 108844778, 108851564.
Step 3: From the substrate of step 1: Acetyl-CoA => Acetyl-[acyl-carrier protein]. Reaction R01624. No gene is listed for this step.
Step 4: Acetyl-[acyl-carrier protein] + Malonyl-[acyl-carrier protein] => Acetoacetyl-[acp]. Reaction R04355 (108812487, 108814756, 108817052, 108827842, 108840725, 108840748, 108855705, 108856532), as in step 1 of module M00083.
* Alternative to steps 3-4: Acetyl-CoA + Malonyl-[acyl-carrier protein] => Acetoacetyl-[acp]. Acetyl-CoA + Malonyl-[acyl-carrier protein] <=> Acetoacetyl-[acp] + CoA + CO2 (R10707, EC 2.3.1.180). Catalysed by 3-oxoacyl-[acyl-carrier-protein] synthase III: 108825624.

Further reactions:
* Hexadecanoic acid => Palmitoyl-CoA. ATP + Hexadecanoic acid + CoA <=> AMP + Palmitoyl-CoA + Diphosphate (R01280, EC 6.2.1.3). Catalysed by long-chain-fatty-acid---CoA ligase: 108808875, 108810326, 108818117, 108826069, 108827671, 108829859, 108836505, 108842024, 108849224, 108849861, 108855602, 108856250, 108862226, 108862355, 108862942, 108863114, 130497866, 130512905.
* Acyl-[acyl-carrier protein] + Malonyl-[acyl-carrier protein] => 3-Oxoacyl-[acyl-carrier protein]. Acyl-[acyl-carrier protein] + Malonyl-[acyl-carrier protein] <=> 3-Oxoacyl-[acyl-carrier protein] + CO2 + Acyl-carrier protein (R02768, EC 2.3.1.179). Catalysed by 3-oxoacyl-[acyl-carrier-protein] synthase II: 108812487, 108814756, 108817052, 108827842, 108840725, 108840748, 108855705, 108856532.
* 3-Oxoacyl-[acyl-carrier protein] <=> (3R)-3-Hydroxyacyl-[acyl-carrier protein]. (3R)-3-Hydroxyacyl-[acyl-carrier protein] + NADP+ <=> 3-Oxoacyl-[acyl-carrier protein] + NADPH + H+ (R02767, EC 1.1.1.100). Catalysed by 3-oxoacyl-[acyl-carrier protein] reductase: 108816398, 108817505, 108831262, 108834796, 108853688, 108858323, 108863526.
* (3R)-3-Hydroxyacyl-[acyl-carrier protein] <=> trans-2,3-Dehydroacyl-[acyl-carrier protein]. (3R)-3-Hydroxyacyl-[acyl-carrier protein] <=> trans-2,3-Dehydroacyl-[acyl-carrier protein] + H2O (R10208, EC 4.2.1.59). Catalysed by 3-hydroxyacyl-[acyl-carrier-protein] dehydratase: 108811323, 108847197, 108855268.
* trans-2,3-Dehydroacyl-[acyl-carrier protein] <=> Acyl-[acyl-carrier protein]. Acyl-[acyl-carrier protein] + NAD+ <=> trans-2,3-Dehydroacyl-[acyl-carrier protein] + NADH + H+ (R01403, EC 1.3.1.9). Catalysed by enoyl-[acyl-carrier protein] reductase I: 108856477, 108862429.
* trans-2,3-Dehydroacyl-[acyl-carrier protein] <=> Acyl-[acyl-carrier protein]. Acyl-[acyl-carrier protein] + NADP+ <=> trans-2,3-Dehydroacyl-[acyl-carrier protein] + NADPH + H+ (R01404, EC 1.3.1.10, 1.3.1.-). Catalysed by enoyl-[acyl-carrier protein] reductase I: 108856477, 108862429; mitochondrial enoyl-[acyl-carrier protein] reductase / trans-2-enoyl-CoA reductase: 108824024.
* Hexadecanoyl-[acp] + Malonyl-[acyl-carrier protein] => 3-Oxostearoyl-[acp]. Hexadecanoyl-[acp] + Malonyl-[acyl-carrier protein] <=> 3-Oxostearoyl-[acp] + Acyl-carrier protein + CO2 (R07762, EC 2.3.1.179). Catalysed by 3-oxoacyl-[acyl-carrier-protein] synthase II: 108812487, 108814756, 108817052, 108827842, 108840725, 108840748, 108855705, 108856532.
* 3-Oxostearoyl-[acp] <=> (3R)-3-Hydroxyoctadecanoyl-[acyl-carrier protein]. 3-Oxostearoyl-[acp] + NADPH + H+ <=> (3R)-3-Hydroxyoctadecanoyl-[acyl-carrier protein] + NADP+ (R07763, EC 1.1.1.100). Catalysed by 3-oxoacyl-[acyl-carrier protein] reductase: 108816398, 108817505, 108831262, 108834796, 108853688, 108858323, 108863526.
* (3R)-3-Hydroxyoctadecanoyl-[acyl-carrier protein] <=> (2E)-Octadecenoyl-[acp]. (3R)-3-Hydroxyoctadecanoyl-[acyl-carrier protein] <=> (2E)-Octadecenoyl-[acp] + H2O (R07764, EC 2.3.1.-, 4.2.1.-). Catalysed by 3-hydroxyacyl-[acyl-carrier-protein] dehydratase: 108811323, 108847197, 108855268.
* (2E)-Octadecenoyl-[acp] <=> Octadecanoyl-[acyl-carrier protein]. (2E)-Octadecenoyl-[acp] + NADH + H+ <=> Octadecanoyl-[acyl-carrier protein] + NAD+ (R07765, EC 1.3.1.9). Catalysed by enoyl-[acyl-carrier protein] reductase I: 108856477, 108862429.
* Octadecanoyl-[acyl-carrier protein] => Oleoyl-[acyl-carrier protein]. Octadecanoyl-[acyl-carrier protein] + 2 Reduced ferredoxin + Oxygen + 2 H+ <=> Oleoyl-[acyl-carrier protein] + 2 Oxidized ferredoxin + 2 H2O (R03370, EC 1.14.19.2). Catalysed by acyl-[acyl-carrier protein] desaturase: 108805325, 108813074, 108814102, 108817491, 108835283, 108847440, 108855347.
* Oleoyl-[acyl-carrier protein] => (9Z)-Octadecenoic acid. Oleoyl-[acyl-carrier protein] + H2O <=> Acyl-carrier protein + (9Z)-Octadecenoic acid (R02814, EC 3.1.2.14). Catalysed by fatty acyl-ACP thioesterase A: 108805365, 108848846, 108862650, 130503697.
* Octadecanoyl-[acyl-carrier protein] => Octadecanoic acid. Octadecanoyl-[acyl-carrier protein] + H2O <=> Acyl-carrier protein + Octadecanoic acid (R08163, EC 3.1.2.14). Catalysed by fatty acyl-ACP thioesterase A: 108805365, 108848846, 108862650, 130503697.
* Octanoyl-[acp] => Octanoic acid. Octanoyl-[acp] + H2O <=> Acyl-carrier protein + Octanoic acid (R08157, EC 3.1.2.21). Catalysed by fatty acyl-ACP thioesterase B: 108805233, 108823083, 108861314, 130509222.
* Decanoyl-[acp] => Decanoic acid. Decanoyl-[acp] + H2O <=> Acyl-carrier protein + Decanoic acid (R08158, EC 3.1.2.21). Catalysed by fatty acyl-ACP thioesterase B: 108805233, 108823083, 108861314, 130509222.
* Dodecanoyl-[acyl-carrier protein] => Dodecanoic acid. Dodecanoyl-[acyl-carrier protein] + H2O <=> Acyl-carrier protein + Dodecanoic acid (R04014, EC 3.1.2.14, 3.1.2.21). Catalysed by fatty acyl-ACP thioesterase B: 108805233, 108823083, 108861314, 130509222.
* Tetradecanoyl-[acp] => Tetradecanoic acid. Tetradecanoyl-[acp] + H2O <=> Acyl-carrier protein + Tetradecanoic acid (R08159, EC 3.1.2.14). Catalysed by fatty acyl-ACP thioesterase B: 108805233, 108823083, 108861314, 130509222.
* Hexadecanoyl-[acp] => Hexadecanoic acid. Hexadecanoyl-[acp] + H2O <=> Acyl-carrier protein + Hexadecanoic acid (R01706, EC 3.1.2.14). Catalysed by fatty acyl-ACP thioesterase B: 108805233, 108823083, 108861314, 130509222.
* Hexadecanoyl-[acp] => Hexadecenoyl-[acyl-carrier protein]. Hexadecanoyl-[acp] + 2 Reduced ferredoxin + Oxygen + 2 H+ <=> Hexadecenoyl-[acyl-carrier protein] + 2 Oxidized ferredoxin + 2 H2O (R08161, EC 1.14.19.2). Catalysed by acyl-[acyl-carrier protein] desaturase: 108805325, 108813074, 108814102, 108817491, 108835283, 108847440, 108855347.
* Hexadecenoyl-[acyl-carrier protein] => (9Z)-Hexadecenoic acid. Hexadecenoyl-[acyl-carrier protein] + H2O <=> Acyl-carrier protein + (9Z)-Hexadecenoic acid (R08162, EC 3.1.2.14). Catalysed by fatty acyl-ACP thioesterase A: 108805365, 108848846, 108862650, 130503697.
* Long-chain fatty acid => Long-chain acyl-CoA. ATP + Long-chain fatty acid + CoA <=> AMP + Diphosphate + Long-chain acyl-CoA (R00390, EC 6.2.1.3). Catalysed by long-chain-fatty-acid---CoA ligase: 108808875, 108810326, 108818117, 108826069, 108827671, 108829859, 108836505, 108842024, 108849224, 108849861, 108855602, 108856250, 108862226, 108862355, 108862942, 108863114, 130497866, 130512905.
* Malonate => Malonyl-CoA. ATP + Malonate + CoA <=> AMP + Diphosphate + Malonyl-CoA (R12300, EC 6.2.1.76, 6.2.1.-). Catalysed by malonyl-CoA/methylmalonyl-CoA synthetase: 108813652, 108856547.
* Long-chain acyl-[acyl-carrier protein] => Long-chain fatty acid. Long-chain acyl-[acyl-carrier protein] + H2O <=> Acyl-carrier protein + Long-chain fatty acid (R12329, EC 3.1.2.14, 3.1.2.21). Catalysed by fatty acyl-ACP thioesterase B: 108805233, 108823083, 108861314, 130509222; fatty acyl-ACP thioesterase A: 108805365, 108848846, 108862650, 130503697.

Modules complete in this genome:
* beta-Oxidation, acyl-CoA synthesis (M00086)
* Fatty acid biosynthesis, initiation (M00082)
* Fatty acid biosynthesis, elongation (M00083)
